A KEGG organism pathway
Organism: Enterobacter asburiae L1 (Prokaryotes > Bacteria > Enterobacteria > Enterobacter)
Derived from the reference map by orthology, which does not show that the pathway is active here.

Genes:
* secY (DI57_20485): preprotein translocase subunit SecY [K03076]
* secE (DI57_17505): preprotein translocase subunit SecE [K03073]
* secG (DI57_21100): preprotein translocase subunit SecG [K03075]
* secD (DI57_13820): preprotein translocase subunit SecD [K03072]
* DI57_13815: preprotein translocase subunit SecF [K03074]
* yajC (DI57_13825): preprotein translocase subunit YajC [K03210]
* DI57_18490: membrane protein insertase [K03217]
* secA (DI57_14885): preprotein translocase subunit SecA [K03070; EC 7.4.2.8]
* DI57_17825: preprotein translocase subunit SecB [K03071]
* DI57_14890: SecA regulator SecM [K13301]
* DI57_02340: signal recognition particle [K03106; EC 3.6.5.4]
* DI57_17195: cell division protein FtsY [K03110]
* DI57_19515: preprotein translocase subunit TatA [K03116]
* DI57_19520: preprotein translocase [K03117]
* DI57_19525: twin-arginine protein translocation system subunit TatC [K03118]
* tatE (DI57_12665): preprotein translocase subunit SecE [K03425]
* DI57_02545: signal peptidase I [K03100; EC 3.4.21.89]
* lspA (DI57_15170): lipoprotein signal peptidase [K03101; EC 3.4.23.36]

The pathway described above: Protein export - Enterobacter asburiae L1
KEGG pathway eau03060
Class: Genetic Information Processing > Folding, sorting and degradation
